Amino acids and related molecules in Denitrovibrio acetiphilus DSM 12809
Subsystem of EMBL GEMs Denitrovibrio acetiphilus DSM 12809, a genome-scale metabolic model of Denitrovibrio acetiphilus DSM 12809. It holds 6 reactions and 5 genes.
The model file names no subsystems; reactions are grouped by the subsystem or pathway that their identifiers have in BiGG, VMH, KEGG or MetaCyc, so a group may be only a fragment of its pathway.

reaction | equation | compartment | EC | gene rule | PMID
Imidazoleglycerol phosphate dehydratase | D-erythro-1-(Imidazol-4-yl)glycerol 3-phosphate + H+ → H2O + 3-(Imidazol-4-yl)-2-oxopropyl phosphate | cytosol | 4.2.1.19 | WP_013012039.1 | -
Histidinol phosphate transaminase | L-Glutamate + 3-(Imidazol-4-yl)-2-oxopropyl phosphate → 2-Oxoglutarate + H+ + L-Histidinol phosphate | cytosol | 2.6.1.9 | WP_013012192.1 | -
Ornithine carbamoyltransferase | Carbamoyl phosphate + L Ornithine ⇌ L-Citrulline + H+ + Phosphate | cytosol | 2.1.3.3 | WP_013009662.1 | -
2 keto 4 methylthiobutyrate transamination | L-Aspartate + 2-keto-4-methylthiobutyrate → L-Methionine + Oxaloacetate | cytosol | - | WP_013009358.1 | -
L methionine S oxide reductase  H2O2 | Hydrogen peroxide + L-Methionine → H2O + L Methionine S oxide | cytosol | - | WP_013011778.1 | -
L methionine S oxide reductase  trdrd | Reduced thioredoxin + L Methionine S oxide → H2O + L-Methionine + Oxidized thioredoxin | cytosol | 1.8.4.13, 1.8.4.14 | WP_013011778.1 | -

Genes: WP_013012192.1, WP_013012039.1, WP_013011778.1, WP_013009662.1, WP_013009358.1